Non-alcoholic fatty liver disease - Callithrix jacchus (white-tufted-ear marmoset)
KEGG pathway cjc04932
Organism: Callithrix jacchus (white-tufted-ear marmoset) (Eukaryotes > Animals > Mammals > Primates)
Derived from the reference map by orthology, which does not show that the pathway is active here.
Class: Human Diseases > Endocrine and metabolic disease

[Interactions and regulation (reference wiring, genes placed by orthology)]
* TNF activates TNFRSF1A.
* TNFRSF1A indirectly activates NFKB1/RELA.
* NFKB1/RELA induces expression of IL6.
* IL6 activates IL6R.
* IL6R indirectly induces expression of SOCS3.
* SOCS3 inhibits IRS1/IRS2.
* IRS1/IRS2 activates PIK3CB group (PIK3CB, PIK3CD, PIK3CA, PIK3R1, PIK3R2, PIK3R3).
* PIK3CB group indirectly activates AKT2/AKT3/AKT1.
* AKT2/AKT3/AKT1 inhibits GSK3A/GSK3B by phosphorylation.
* INS activates INSR.
* INSR activates IRS1/IRS2.
* LEP activates LEPR.
* LEPR indirectly activates PRKAA1 group (PRKAA1, PRKAA2, PRKAB2, PRKAB1, PRKAG2, PRKAG1, PRKAG3).
* D-Glucose activates MLXIPL/MLXIP/MLX.
* MLXIPL/MLXIP/MLX induces expression of PKLR.
* NR1H3 binds RXRA.
* The complex of NR1H3 + RXRA induces expression of SREBF1.
* ADIPOQ activates ADIPOR2/ADIPOR1.
* ADIPOQ indirectly activates PPARA.
* ADIPOR2/ADIPOR1 indirectly activates PRKAA1 group.
* PPARA binds RXRA.
* Fatty acid indirectly activates PPARA, CDC42, RAC1/100895294 [RAC1], TNF, ERN1 and EIF2AK3.
* Fatty acid activates FASLG.
* TNF indirectly activates MAPK9/MAPK10/MAPK8.
* MAPK9/MAPK10/MAPK8 activates ITCH by phosphorylation.
* ITCH indirectly activates CASP8.
* CASP8 activates BID.
* BID indirectly activates CYCS group (CYCS, 100406761 [CYC], 100413276 [CYC], 108588095 [CYC], 108591932 [CYC], 108591937 [CYC], 108592162 [CYC], 108593648 [CYC], 108593819 [CYC], 108593835 [CYC]).
* CYCS group indirectly activates CASP3 and CASP7.
* RAC1/100895294 [RAC1] activates MAP3K11.
* MAP3K11 indirectly activates MAPK9/MAPK10/MAPK8.
* MAPK9/MAPK10/MAPK8 activates FOS/JUN.
* CDC42 activates MAP3K11.
* EIF2AK3 phosphorylates EIF2S1.
* EIF2S1 activates ATF4.
* ATF4 activates DDIT3/103794361 [DDIT3].
* DDIT3/103794361 [DDIT3] activates BCL2L11.
* BCL2L11 activates BAX.
* ERN1 activates TRAF2 and XBP1.
* XBP1 induces expression of CEBPA.
* TRAF2 activates MAP3K5 and IKBKB.
* MAP3K5 activates MAPK9/MAPK10/MAPK8.
* IKBKB activates NFKB1/RELA.
* NFKB1/RELA induces expression of IL1A/IL1B and TNF.
* FASLG activates FAS.
* FAS indirectly activates CASP8.

[Genes]
* SDHA (100400483): succinate dehydrogenase [ubiquinone] flavoprotein subunit, mitochondrial [K00234; EC 1.3.5.1]
* SDHB (100403702): succinate dehydrogenase [ubiquinone] iron-sulfur subunit, mitochondrial [K00235; EC 1.3.5.1]
* SDHC (100386976): succinate dehydrogenase cytochrome b560 subunit, mitochondrial [K00236]
* SDHD (100413949): succinate dehydrogenase [ubiquinone] cytochrome b small subunit, mitochondrial isoform X1 [K00237]
* 103788262: succinate dehydrogenase (ubiquinone) membrane anchor subunit [K00237]
* UQCRFS1 (100395443): cytochrome b-c1 complex subunit Rieske, mitochondrial [K00411; EC 7.1.1.8]
* CYTB (22203912): cytochrome b [K00412]
* CYC1 (100404483): cytochrome c1, heme protein, mitochondrial [K00413]
* UQCRC1 (100413740): cytochrome b-c1 complex subunit 1, mitochondrial isoform X2 [K00414]
* UQCRC2 (100389097): cytochrome b-c1 complex subunit 2, mitochondrial isoform X3 [K00415]
* UQCRH (100406481): ubiquinol-cytochrome c reductase subunit 6 [K00416]
* UQCRB (100411008): ubiquinol-cytochrome c reductase subunit 7 [K00417]
* UQCRQ (100405068): cytochrome b-c1 complex subunit 8 [K00418]
* 100407794: ubiquinol-cytochrome c reductase subunit 9 [K00419]
* UQCR10 (100413619): cytochrome b-c1 complex subunit 9 [K00419]
* 118143847: ubiquinol-cytochrome c reductase subunit 9 [K00419]
* UQCR11 (118151171): ubiquinol-cytochrome c reductase subunit 10 [K00420]
* PIK3CB (100391655): phosphatidylinositol 4,5-bisphosphate 3-kinase catalytic subunit beta isoform isoform X2 [K00922; EC 2.7.1.153]
* PIK3CD (100398849): phosphatidylinositol 4,5-bisphosphate 3-kinase catalytic subunit delta isoform isoform X1 [K00922; EC 2.7.1.153]
* PIK3CA (100403494): phosphatidylinositol 4,5-bisphosphate 3-kinase catalytic subunit alpha isoform [K00922; EC 2.7.1.153]
* BAX (100391322): apoptosis regulator BAX isoform X1 [K02159]
* CASP3 (100387570): caspase-3 isoform X2 [K02187; EC 3.4.22.56]
* COX1 (22203902): cytochrome c oxidase subunit I [K02256; EC 7.1.1.9]
* COX2 (22203903): cytochrome c oxidase subunit II [K02261]
* COX3 (22203906): cytochrome c oxidase subunit III [K02262]
* 100389143: cytochrome c oxidase subunit 4 [K02263]
* COX4I1 (100404859): cytochrome c oxidase subunit 4 [K02263]
* COX4I2 (100407179): cytochrome c oxidase subunit 4 isoform 2, mitochondrial [K02263]
* COX5A (100401281): cytochrome c oxidase subunit 5a [K02264]
* 103795040: cytochrome c oxidase subunit 5a [K02264]
* COX5B (100412088): cytochrome c oxidase subunit 5b [K02265]
* COX6A2 (100393757): cytochrome c oxidase subunit 6A2, mitochondrial [K02266]
* 100412478: cytochrome c oxidase subunit 6a [K02266]
* 103792000: cytochrome c oxidase subunit 6a [K02266]
* 108588435: cytochrome c oxidase subunit 6a [K02266]
* COX6B1 (100390127): cytochrome c oxidase subunit 6b [K02267]
* COX6B2 (100390131): cytochrome c oxidase subunit 6B2 isoform X1 [K02267]
* 103789478: cytochrome c oxidase subunit 6b [K02267]
* COX7A2 (100389034): cytochrome c oxidase subunit 7a [K02270]
* COX7A2L (100409675): cytochrome c oxidase subunit 7a [K02270]
* COX7A1 (100412233): cytochrome c oxidase subunit 7a [K02270]
* 118148503: cytochrome c oxidase subunit 7a [K02270]
* COX7B (100390732): cytochrome c oxidase subunit 7b [K02271]
* COX7B2 (100414729): cytochrome c oxidase subunit 7B2, mitochondrial [K02271]
* 118153966: cytochrome c oxidase subunit 7b [K02271]
* COX7C (100415550): cytochrome c oxidase subunit 7c [K02272]
* 108587827: cytochrome c oxidase subunit 7c [K02272]
* 108590808: cytochrome c oxidase subunit 7c [K02272]
* 108591742: cytochrome c oxidase subunit 7c [K02272]
* 108593880: cytochrome c oxidase subunit 7c [K02272]
* 128932486: cytochrome c oxidase subunit 7c [K02272]
* COX8C (100385011): cytochrome c oxidase subunit 8C, mitochondrial [K02273]
* COX8A (100408082): cytochrome c oxidase subunit 8A, mitochondrial [K02273]
* NFKB1 (100415321): nuclear factor NF-kappa-B p105 subunit isoform X1 [K02580]
* PIK3R1 (100392639): phosphatidylinositol 3-kinase regulatory subunit alpha isoform X2 [K02649]
* PIK3R2 (100406689): phosphatidylinositol 3-kinase regulatory subunit beta [K02649]
* PIK3R3 (100414659): phosphatidylinositol 3-kinase regulatory subunit gamma isoform X2 [K02649]
* GSK3B (100387683): glycogen synthase kinase-3 beta isoform X1 [K03083; EC 2.7.11.26]
* TNF (100397484): tumor necrosis factor [K03156]
* TNFRSF1A (100397418): tumor necrosis factor receptor superfamily member 1A isoform X1 [K03158]
* TRAF2 (100404226): TNF receptor-associated factor 2 [K03173; EC 2.3.2.27]
* EIF2S1 (100399114): eukaryotic translation initiation factor 2 subunit 1 [K03237]
* NDUFS1 (100413081): NADH-ubiquinone oxidoreductase 75 kDa subunit, mitochondrial isoform X2 [K03934; EC 7.1.1.2]
* NDUFS2 (100415319): NADH dehydrogenase [ubiquinone] iron-sulfur protein 2, mitochondrial [K03935; EC 7.1.1.2]
* NDUFS3 (100393702): NADH dehydrogenase [ubiquinone] iron-sulfur protein 3, mitochondrial isoform X1 [K03936; EC 7.1.1.2]
* NDUFS4 (100412322): NADH dehydrogenase [ubiquinone] iron-sulfur protein 4, mitochondrial isoform X1 [K03937]
* NDUFS5 (100398013): NADH dehydrogenase [ubiquinone] iron-sulfur protein 5 [K03938]
* 108590755: NADH dehydrogenase (ubiquinone) Fe-S protein 5 [K03938]
* NDUFS6 (100894557): NADH dehydrogenase [ubiquinone] iron-sulfur protein 6, mitochondrial [K03939]
* 128930923: NADH dehydrogenase (ubiquinone) Fe-S protein 6 [K03939]
* NDUFS7 (100397239): NADH dehydrogenase [ubiquinone] iron-sulfur protein 7, mitochondrial [K03940; EC 7.1.1.2]
* NDUFS8 (100400083): NADH dehydrogenase [ubiquinone] iron-sulfur protein 8, mitochondrial isoform X1 [K03941; EC 7.1.1.2]
* 108590685: uncharacterized protein LOC108590685 [K03941; EC 7.1.1.2]
* NDUFV1 (100409776): NADH dehydrogenase [ubiquinone] flavoprotein 1, mitochondrial [K03942; EC 7.1.1.2]
* NDUFV2 (100392484): NADH dehydrogenase [ubiquinone] flavoprotein 2, mitochondrial [K03943; EC 7.1.1.2]
* NDUFV3 (100413893): NADH dehydrogenase [ubiquinone] flavoprotein 3, mitochondrial isoform X1 [K03944]
* NDUFA1 (100389053): NADH dehydrogenase [ubiquinone] 1 alpha subcomplex subunit 1 [K03945]
* 108591917: NADH dehydrogenase (ubiquinone) 1 alpha subcomplex subunit 1 [K03945]
* 108592846: NADH dehydrogenase (ubiquinone) 1 alpha subcomplex subunit 1 [K03945]
* 108593294: NADH dehydrogenase (ubiquinone) 1 alpha subcomplex subunit 1 [K03945]
* 118153983: NADH dehydrogenase (ubiquinone) 1 alpha subcomplex subunit 1 [K03945]
* 128929002: NADH dehydrogenase (ubiquinone) 1 alpha subcomplex subunit 1 [K03945]
* NDUFA2 (100395996): NADH dehydrogenase [ubiquinone] 1 alpha subcomplex subunit 2 isoform X2 [K03946]
* NDUFA3 (100399555): NADH dehydrogenase [ubiquinone] 1 alpha subcomplex subunit 3 isoform X2 [K03947]
* 103787884: NADH dehydrogenase (ubiquinone) 1 alpha subcomplex subunit 3 [K03947]
* 108591536: NADH dehydrogenase (ubiquinone) 1 alpha subcomplex subunit 3 [K03947]
* 108593786: NADH dehydrogenase (ubiquinone) 1 alpha subcomplex subunit 3 [K03947]
* COXFA4L2 (100399333): NADH dehydrogenase [ubiquinone] 1 alpha subcomplex subunit 4-like 2 isoform X2 [K03948]
* COXFA4 (100401020): cytochrome c oxidase subunit NDUFA4 [K03948]
* 108588244: NADH dehydrogenase (ubiquinone) 1 alpha subcomplex subunit 4 [K03948]
* 108591145: NADH dehydrogenase (ubiquinone) 1 alpha subcomplex subunit 4 [K03948]
* 108591148: NADH dehydrogenase (ubiquinone) 1 alpha subcomplex subunit 4 [K03948]
* 108591756: NADH dehydrogenase (ubiquinone) 1 alpha subcomplex subunit 4 [K03948]
* 100391205: NADH dehydrogenase (ubiquinone) 1 alpha subcomplex subunit 5 [K03949]
* 100405683: NADH dehydrogenase (ubiquinone) 1 alpha subcomplex subunit 5 [K03949]
* 100407930: NADH dehydrogenase (ubiquinone) 1 alpha subcomplex subunit 5 [K03949]
* NDUFA5 (100412505): NADH dehydrogenase [ubiquinone] 1 alpha subcomplex subunit 5 [K03949]
* 103792673: NADH dehydrogenase (ubiquinone) 1 alpha subcomplex subunit 5 [K03949]
* 103793463: NADH dehydrogenase (ubiquinone) 1 alpha subcomplex subunit 5 [K03949]
* NDUFA6 (100386544): NADH dehydrogenase [ubiquinone] 1 alpha subcomplex subunit 6 [K03950]
* NDUFA7 (100387095): NADH dehydrogenase [ubiquinone] 1 alpha subcomplex subunit 7 [K03951]
* NDUFA8 (100392002): NADH dehydrogenase [ubiquinone] 1 alpha subcomplex subunit 8 [K03952]
* NDUFA9 (100894474): NADH dehydrogenase [ubiquinone] 1 alpha subcomplex subunit 9, mitochondrial [K03953]
* NDUFA10 (118142891): NADH dehydrogenase [ubiquinone] 1 alpha subcomplex subunit 10, mitochondrial isoform X1 [K03954]
* NDUFAB1 (100407958): acyl carrier protein, mitochondrial [K03955]
* NDUFA11 (100397974): NADH dehydrogenase [ubiquinone] 1 alpha subcomplex subunit 11 [K03956]
* NDUFB1 (100414432): NADH dehydrogenase [ubiquinone] 1 beta subcomplex subunit 1 [K03957]
* 108593137: NADH dehydrogenase (ubiquinone) 1 beta subcomplex subunit 1 [K03957]
* NDUFB2 (100403449): NADH dehydrogenase [ubiquinone] 1 beta subcomplex subunit 2, mitochondrial [K03958]
* NDUFB3 (100393424): NADH dehydrogenase [ubiquinone] 1 beta subcomplex subunit 3 [K03959]
* NDUFB4 (100385890): NADH dehydrogenase [ubiquinone] 1 beta subcomplex subunit 4 [K03960]
* 100415627: NADH dehydrogenase (ubiquinone) 1 beta subcomplex subunit 4 [K03960]
* 108588099: NADH dehydrogenase (ubiquinone) 1 beta subcomplex subunit 4 [K03960]
* NDUFB5 (100396715): NADH dehydrogenase [ubiquinone] 1 beta subcomplex subunit 5, mitochondrial isoform X1 [K03961]
* 100401813: NADH dehydrogenase (ubiquinone) 1 beta subcomplex subunit 5 [K03961]
* 100387818: NADH dehydrogenase (ubiquinone) 1 beta subcomplex subunit 6 [K03962]
* 100397671: NADH dehydrogenase (ubiquinone) 1 beta subcomplex subunit 6 [K03962]
* NDUFB6 (100409671): NADH dehydrogenase [ubiquinone] 1 beta subcomplex subunit 6 isoform X2 [K03962]
* NDUFB7 (100397856): NADH dehydrogenase [ubiquinone] 1 beta subcomplex subunit 7 [K03963]
* NDUFB8 (100415640): NADH dehydrogenase [ubiquinone] 1 beta subcomplex subunit 8, mitochondrial [K03964]
* NDUFB9 (100415306): NADH dehydrogenase [ubiquinone] 1 beta subcomplex subunit 9 [K03965]
* NDUFB10 (100393567): NADH dehydrogenase [ubiquinone] 1 beta subcomplex subunit 10 [K03966]
* NDUFC1 (100385056): NADH dehydrogenase [ubiquinone] 1 subunit C1, mitochondrial [K03967]
* NDUFC2 (100895060): NADH dehydrogenase [ubiquinone] 1 subunit C2 [K03968]
* ATF4 (100392193): cyclic AMP-dependent transcription factor ATF-4 [K04374]
* FOS (100390054): protein c-Fos [K04379]
* IL1A (100406401): interleukin-1 alpha [K04383]
* FASLG (100404850): tumor necrosis factor ligand superfamily member 6 [K04389]
* FAS (100397803): tumor necrosis factor receptor superfamily member 6 precursor [K04390]
* RAC1 (100404109): ras-related C3 botulinum toxin substrate 1 isoform X1 [K04392]
* 100895294: LOW QUALITY PROTEIN: ras-related C3 botulinum toxin substrate 1-like [K04392]
* CDC42 (100404291): cell division control protein 42 homolog isoform X1 [K04393]
* CASP7 (100386577): caspase-7 [K04397; EC 3.4.22.60]
* CASP8 (100395220): caspase-8 isoform X1 [K04398; EC 3.4.22.61]
* MAP3K11 (100387775): mitogen-activated protein kinase kinase kinase 11 isoform X1 [K04419; EC 2.7.11.25]
* MAP3K5 (100406322): mitogen-activated protein kinase kinase kinase 5 isoform X2 [K04426; EC 2.7.11.25]
* MAPK9 (100387686): mitogen-activated protein kinase 9 isoform X1 [K04440; EC 2.7.11.24]
* MAPK10 (100390109): mitogen-activated protein kinase 10 isoform X7 [K04440; EC 2.7.11.24]
* MAPK8 (100392721): mitogen-activated protein kinase 8 isoform X1 [K04440; EC 2.7.11.24]
* MAPK11 (100396611): mitogen-activated protein kinase 11 [K04441; EC 2.7.11.24]
* MAPK12 (100396967): mitogen-activated protein kinase 12 [K04441; EC 2.7.11.24]
* MAPK14 (100404377): mitogen-activated protein kinase 14 isoform X2 [K04441; EC 2.7.11.24]
* MAPK13 (100405093): mitogen-activated protein kinase 13 isoform X1 [K04441; EC 2.7.11.24]
* JUN (100400411): transcription factor Jun [K04448]
* DDIT3 (100385367): DNA damage-inducible transcript 3 protein isoform X3 [K04452]
* 103794361: DNA damage-inducible transcript 3 protein [K04452]
* AKT2 (100388080): RAC-beta serine/threonine-protein kinase isoform X1 [K04456; EC 2.7.11.1]
* AKT3 (100399039): RAC-gamma serine/threonine-protein kinase isoform X6 [K04456; EC 2.7.11.1]
* AKT1 (100404447): RAC-alpha serine/threonine-protein kinase isoform X1 [K04456; EC 2.7.11.1]
* IL1B (100406769): interleukin-1 beta isoform X1 [K04519]
* INS (100393089): insulin [K04526]
* INSR (100403400): insulin receptor isoform X4 [K04527; EC 2.7.10.1]
* SOCS3 (100398838): suppressor of cytokine signaling 3 [K04696]
* BID (100403496): BH3-interacting domain death agonist isoform X2 [K04726]
* RELA (100388493): transcription factor p65 isoform X1 [K04735]
* IL6R (100385661): interleukin-6 receptor subunit alpha precursor [K05055]
* LEPR (100408177): leptin receptor isoform X1 [K05062]
* IL6 (100393440): interleukin-6 precursor [K05405]
* LEP (100407456): leptin isoform X1 [K05424]
* ITCH (100400273): E3 ubiquitin-protein ligase Itchy homolog isoform X1 [K05632; EC 2.3.2.26]
* IRS2 (100404822): insulin receptor substrate 2 [K07187]
* SREBF1 (100405845): sterol regulatory element-binding protein 1 isoform X7 [K07197]
* PRKAA1 (100385413): 5'-AMP-activated protein kinase catalytic subunit alpha-1 isoform X1 [K07198; EC 2.7.11.31]
* PRKAA2 (100396565): 5'-AMP-activated protein kinase catalytic subunit alpha-2 isoform X1 [K07198; EC 2.7.11.31]
* PRKAB2 (100406673): 5'-AMP-activated protein kinase subunit beta-2 isoform X3 [K07199]
* PRKAB1 (100409760): 5'-AMP-activated protein kinase subunit beta-1 [K07199]
* PRKAG2 (100386781): 5'-AMP-activated protein kinase subunit gamma-2 isoform X6 [K07200]
* PRKAG1 (100390042): 5'-AMP-activated protein kinase subunit gamma-1 isoform X1 [K07200]
* PRKAG3 (100394141): 5'-AMP-activated protein kinase subunit gamma-3 isoform X5 [K07200]
* IKBKB (100393096): inhibitor of nuclear factor kappa-B kinase subunit beta isoform X2 [K07209; EC 2.7.11.10]
* PPARA (100415661): peroxisome proliferator-activated receptor alpha [K07294]
* ADIPOQ (100407614): adiponectin isoform X1 [K07296]
* ADIPOR2 (100405632): adiponectin receptor [K07297]
* ADIPOR1 (100406314): adiponectin receptor [K07297]
* CYP2E1 (100397922): cytochrome P450 2E1 precursor [K07415; EC 1.14.14.-]
* RXRA (100407498): retinoic acid receptor RXR-alpha isoform X1 [K08524]
* PPARG (100414099): peroxisome proliferator-activated receptor gamma isoform X1 [K08530]
* NR1H3 (100388967): oxysterols receptor LXR-alpha isoform X2 [K08536]
* CYCS (100401718): cytochrome c [K08738]
* 100406761: cytochrome c [K08738]
* 100413276: cytochrome c [K08738]
* 108588095: cytochrome c [K08738]
* 108591932: cytochrome c [K08738]
* 108591937: cytochrome c [K08738]
* 108592162: cytochrome c [K08738]
* 108593648: cytochrome c [K08738]
* 108593819: cytochrome c [K08738]
* 108593835: cytochrome c [K08738]
* GSK3A (100414131): glycogen synthase kinase-3 alpha [K08822; EC 2.7.11.26]
* ERN1 (100414862): LOW QUALITY PROTEIN: serine/threonine-protein kinase/endoribonuclease IRE1 [K08852; EC 2.7.11.1, 3.1.26.-]
* EIF2AK3 (100394186): eukaryotic translation initiation factor 2-alpha kinase 3 isoform X1 [K08860; EC 2.7.11.1]
* XBP1 (100406291): LOW QUALITY PROTEIN: X-box-binding protein 1 [K09027]
* CEBPA (103796367): CCAAT/enhancer-binding protein alpha [K09055]
* MLXIPL (100403257): carbohydrate-responsive element-binding protein isoform X1 [K09113]
* MLXIP (100406983): MLX-interacting protein isoform X1 [K09113]
* MLX (100409723): max-like protein X isoform X1 [K09113]
* CXCL8 (100390587): interleukin-8 [K10030]
* NDUFB11 (100415214): NADH dehydrogenase [ubiquinone] 1 beta subcomplex subunit 11, mitochondrial [K11351]
* NDUFA12 (100398383): NADH dehydrogenase [ubiquinone] 1 alpha subcomplex subunit 12 [K11352]
* NDUFA13 (103790691): NADH dehydrogenase [ubiquinone] 1 alpha subcomplex subunit 13 [K11353]
* PKLR (100391903): pyruvate kinase PKLR isoform X3 [K12406; EC 2.7.1.40]
* TGFB1 (100401979): transforming growth factor beta-1 proprotein isoform X2 [K13375]
* IRS1 (100387742): insulin receptor substrate 1 [K16172]
* BCL2L11 (100399968): bcl-2-like protein 11 isoform X16 [K16341]
